AGORA2 Dielma fastidiosa JC13: Citric acid cycle
Organism: Dielma fastidiosa JC13
11 reactions and 30 genes.

1. aconitase (half-reaction A, Citrate hydro-lyase) (ACONTa), EC 4.2.1.3
   Citrate <=> cis-Aconitate + H2O  (cytosol)
   Genes: DAHG_RS02870 and unknown gene
   MetaNetX MNXR443

2. aconitase (half-reaction B, Isocitrate hydro-lyase) (ACONTb), EC 4.2.1.3
   cis-Aconitate + H2O <=> Isocitrate  (cytosol)
   Genes: DAHG_RS02870 and unknown gene
   MetaNetX MNXR30609

3. isocitrate dehydrogenase NAD (ICDHx), EC 1.1.1.41
   Isocitrate + NAD+ <=> 2-Oxoglutarate + CO2 + NADH  (cytosol)
   Genes: DAHG_RS02880
   MetaNetX MNXR31728

4. Oxaloacetate synthase, reversible (OAASr), EC 2.3.3.1, 2.3.3.3, 4.1.3.7
   Citrate + CoA + H+ <=> Acetyl-CoA + H2O + Oxaloacetate  (cytosol)
   Genes: DAHG_RS02875
   MetaNetX MNXR1298

5. phosphoenolpyruvate carboxykinase (PPCKr), EC 4.1.1.49
   ATP + Oxaloacetate <=> ADP + CO2 + Phosphoenolpyruvate  (cytosol)
   Genes: DAHG_RS02945
   MetaNetX MNXR4383

6. fumarate reductase (FRD2), EC 1.3.99.1
   Fumarate + Menaquinol 8 => Menaquinone 8 + Succinate  (cytosol)
   Genes: unknown genes and (DAHG_RS08245 or DAHG_RS03185 or DAHG_RS03975 or DAHG_RS16030 or DAHG_RS00355 or DAHG_RS00310 or DAHG_RS04230 or DAHG_RS20195 or DAHG_RS01015 or DAHG_RS12660 or DAHG_RS08330 or DAHG_RS17710 or DAHG_RS09665 or DAHG_RS19540 or DAHG_RS06225 or DAHG_RS00370 or DAHG_RS19535 or DAHG_RS08440 or DAHG_RS02115 or DAHG_RS01500 or DAHG_RS05310 or DAHG_RS00385 or DAHG_RS19595 or DAHG_RS05325) and unknown genes
   MetaNetX MNXR26704

7. succinate dehydrogenase (SUCD1), EC 1.3.5.2
   FAD + Succinate <=> FADH2 + Fumarate  (cytosol)
   Genes: DAHG_RS05325 or DAHG_RS19595 or DAHG_RS00385 or DAHG_RS05310 or DAHG_RS00370 or DAHG_RS08440 or DAHG_RS19535 or DAHG_RS01500 or DAHG_RS02115 or DAHG_RS06225 or DAHG_RS09665 or DAHG_RS19540 or DAHG_RS08330 or DAHG_RS17710 or DAHG_RS12660 or DAHG_RS20195 or DAHG_RS04230 or DAHG_RS01015 or DAHG_RS16030 or DAHG_RS00310 or DAHG_RS00355 or DAHG_RS03975 or DAHG_RS08245 or DAHG_RS03185
   MetaNetX MNXR82874

8. fumarate reductase (FRD3), EC 1.3.99.1
   2-Demethylmenaquinol 8 + Fumarate => 2-Demethylmenaquinone 8 + Succinate  (cytosol)
   Genes: unknown genes and (DAHG_RS06225 or DAHG_RS01500 or DAHG_RS19535 or DAHG_RS08440 or DAHG_RS02115 or DAHG_RS00370 or DAHG_RS19540 or DAHG_RS09665 or DAHG_RS19595 or DAHG_RS00385 or DAHG_RS05325 or DAHG_RS05310 or DAHG_RS03975 or DAHG_RS00310 or DAHG_RS00355 or DAHG_RS16030 or DAHG_RS08245 or DAHG_RS03185 or DAHG_RS12660 or DAHG_RS17710 or DAHG_RS08330 or DAHG_RS01015 or DAHG_RS20195 or DAHG_RS04230) and unknown genes
   MetaNetX MNXR69006

9. succinate dehydrogenase (irreversible) (SUCDi), EC 1.3.5.2
   Ubiquinone-8 + Succinate => Fumarate + Ubiquinol-8  (cytosol)
   Genes: (DAHG_RS19595 or DAHG_RS00385 or DAHG_RS05325 or DAHG_RS05310 or DAHG_RS06225 or DAHG_RS00370 or DAHG_RS08440 or DAHG_RS19535 or DAHG_RS02115 or DAHG_RS01500 or DAHG_RS09665 or DAHG_RS19540 or DAHG_RS12660 or DAHG_RS08330 or DAHG_RS17710 or DAHG_RS20195 or DAHG_RS04230 or DAHG_RS01015 or DAHG_RS03975 or DAHG_RS16030 or DAHG_RS00310 or DAHG_RS00355 or DAHG_RS03185 or DAHG_RS08245) and unknown genes
   MetaNetX MNXR69008

10. fumarate reductase (FRD7), EC 1.3.99.1
   Fumarate + Ubiquinol-8 => Ubiquinone-8 + Succinate  (cytosol)

11. Fumarase (FUM), EC 4.2.1.2
   Fumarate + H2O <=> L-malate  (cytosol)
   Genes: DAHG_RS12540 or DAHG_RS12545
   Rhea 12463; KEGG R01082; MetaNetX MNXR99705

Genes: DAHG_RS02870, DAHG_RS08245, DAHG_RS03185, DAHG_RS03975, DAHG_RS16030, DAHG_RS00355, DAHG_RS00310, DAHG_RS04230, DAHG_RS20195, DAHG_RS01015, DAHG_RS12660, DAHG_RS08330, DAHG_RS17710, DAHG_RS09665, DAHG_RS19540, DAHG_RS06225, DAHG_RS00370, DAHG_RS19535, DAHG_RS08440, DAHG_RS02115, DAHG_RS01500, DAHG_RS05310, DAHG_RS00385, DAHG_RS19595, DAHG_RS05325, DAHG_RS12540, DAHG_RS12545, DAHG_RS02880, DAHG_RS02875, DAHG_RS02945